# Folate biosynthesis - Tessaracoccus lacteus
KEGG pathway tls00790
Organism: Tessaracoccus lacteus (Prokaryotes > Bacteria > Actinomycetota > Tessaracoccus)
Derived from the reference map by orthology, which does not show that the pathway is active here.
Only part of this genome's gene assignments is listed here.
Class: Metabolism > Metabolism of cofactors and vitamins

Tetrahydrofolate biosynthesis, GTP => THF (module M00126, partly present)
1. GTP => Formamidopyrimidine nucleoside triphosphate. GTP + H2O <=> Formamidopyrimidine nucleoside triphosphate (R00428, EC 3.5.4.16). Catalysed by GTP cyclohydrolase IA: folE (QH948_02470).
2. Formamidopyrimidine nucleoside triphosphate => 2,5-Diaminopyrimidine nucleoside triphosphate. Formamidopyrimidine nucleoside triphosphate + H2O <=> 2,5-Diaminopyrimidine nucleoside triphosphate + Formate (R05046, EC 3.5.4.16). Catalysed by GTP cyclohydrolase IA: folE.
3. 2,5-Diaminopyrimidine nucleoside triphosphate <=> 2,5-Diamino-6-(5'-triphosphoryl-3',4'-trihydroxy-2'-oxopentyl)-amino-4-oxopyrimidine (R05048, EC 3.5.4.16). Catalysed by GTP cyclohydrolase IA: folE.
4. 2,5-Diamino-6-(5'-triphosphoryl-3',4'-trihydroxy-2'-oxopentyl)-amino-4-oxopyrimidine => 7,8-Dihydroneopterin 3'-triphosphate. 7,8-Dihydroneopterin 3'-triphosphate + H2O <=> 2,5-Diamino-6-(5'-triphosphoryl-3',4'-trihydroxy-2'-oxopentyl)-amino-4-oxopyrimidine (R04639, EC 3.5.4.16). Catalysed by GTP cyclohydrolase IA: folE.
5. 7,8-Dihydroneopterin 3'-triphosphate => Dihydroneopterin phosphate. Reaction R04638.
6. Dihydroneopterin phosphate => 7,8-Dihydroneopterin. Reaction R04621.
7. 7,8-Dihydroneopterin => 6-(Hydroxymethyl)-7,8-dihydropterin. 7,8-Dihydroneopterin <=> Glycolaldehyde + 6-(Hydroxymethyl)-7,8-dihydropterin (R03504, EC 4.1.2.25). Catalysed by 7,8-dihydroneopterin aldolase/epimerase/oxygenase: folB (QH948_02480).
8. 6-(Hydroxymethyl)-7,8-dihydropterin => 6-Hydroxymethyl-7,8-dihydropterin diphosphate. ATP + 6-(Hydroxymethyl)-7,8-dihydropterin <=> AMP + 6-Hydroxymethyl-7,8-dihydropterin diphosphate (R03503, EC 2.7.6.3). Catalysed by 2-amino-4-hydroxy-6-hydroxymethyldihydropteridine diphosphokinase: folK (QH948_02485).
9. From the product of step 7: 6-(Hydroxymethyl)-7,8-dihydropterin => Dihydropteroate. 6-(Hydroxymethyl)-7,8-dihydropterin + 4-Aminobenzoate <=> Dihydropteroate + H2O (R03066, EC 2.5.1.15). Catalysed by dihydropteroate synthase: folP (QH948_02475).
10. From the product of step 8: 6-Hydroxymethyl-7,8-dihydropterin diphosphate => Dihydropteroate. 6-Hydroxymethyl-7,8-dihydropterin diphosphate + 4-Aminobenzoate <=> Diphosphate + Dihydropteroate (R03067, EC 2.5.1.15). Catalysed by dihydropteroate synthase: folP.
11. Dihydropteroate => Dihydrofolate. ATP + Dihydropteroate + L-Glutamate <=> ADP + Orthophosphate + Dihydrofolate (R02237, EC 6.3.2.12, 6.3.2.17). Catalysed by dihydrofolate synthase / folylpolyglutamate synthase: QH948_09180.
12. Dihydrofolate <=> Tetrahydrofolate. Reaction R00936 or R00939.

Further reactions
7,8-Dihydroneopterin => 7,8-Dihydroxanthopterin. 7,8-Dihydroneopterin + Oxygen <=> 7,8-Dihydroxanthopterin + Formate + Glycolaldehyde (R11037, EC 1.13.11.81). Catalysed by 7,8-dihydroneopterin aldolase/epimerase/oxygenase: folB.
7,8-Dihydroneopterin <=> 7,8-Dihydromonapterin (R11073, EC 5.1.99.8). Catalysed by 7,8-dihydroneopterin aldolase/epimerase/oxygenase: folB.
Tetrahydrofolate <=> THF-L-glutamate. ATP + Tetrahydrofolate + L-Glutamate <=> ADP + Orthophosphate + THF-L-glutamate (R00942, EC 6.3.2.17). Catalysed by dihydrofolate synthase / folylpolyglutamate synthase: QH948_09180.
THF-polyglutamate <=> THF-polyglutamate. ATP + THF-polyglutamate(n) + L-Glutamate <=> ADP + Orthophosphate + THF-polyglutamate(n+1) (R04241, EC 6.3.2.17). Catalysed by dihydrofolate synthase / folylpolyglutamate synthase: QH948_09180.
